KBase model GCF_000010085.1: Lipopolysaccharide Biosynthesis / Recycling
Organism: Sodalis glossinidius str. 'morsitans'
10 reactions and 2 genes.
The model file names no subsystems; reactions are grouped by the subsystem or pathway that their identifiers have in BiGG, VMH, KEGG or MetaCyc, so a group may be only a fragment of its pathway.

- ATP + heptosyl-heptosyl-kdo2-lipidA → ADP + 4 H+ + phospho-heptosyl-heptosyl-kdo2-lipidA in the cytosol. LPS heptose kinase I (LPS core synthesis), no gene assigned.
- ADP-L-glycero-D-manno-heptose + phospho-heptosyl-heptosyl-kdo2-lipidA ⇌ ADP + heptosyl-phospho-heptosyl-heptosyl-kdo2-lipidA in the cytosol. heptosyltransferase III (LPS core synthesis), encoded by SGP1_RS20275.
- ATP + heptosyl-phospho-heptosyl-heptosyl-kdo2-lipidA → ADP + H+ + phospho-heptosyl-phospho-heptosyl-heptosyl-kdo2-lipidA in the cytosol. LPS heptose kinase II (LPS core synthesis), no gene assigned.
- CMP-KDO + phospho-heptosyl-phospho-heptosyl-heptosyl-kdo2-lipidA → CMP + H+ + kdo-phospho-heptosyl-phospho-heptosyl-heptosyl-kdo2-lipidA in the cytosol. 3-deoxy-D-manno-octulosonic acid transferase III (LPS core biosynthesis), no gene assigned.
- 4 H+ + dTDP-rhamnose + kdo-phospho-heptosyl-phospho-heptosyl-heptosyl-kdo2-lipidA → dTDP + inner core oligosaccharide lipid A in the cytosol. rhamnosyltransferase I (LPS core biosynthesis), no gene assigned.
- UDP-glucose + inner core oligosaccharide lipid A ⇌ UDP + 4 H+ + glucosyl-inner core oligosaccharide lipid A in the cytosol. glucosyltransferase I (LPS core synthesis), encoded by SGP1_RS20280.
- UDP-glucose + glucosyl-inner core oligosaccharide lipid A → UDP + galactosyl-glucosyl-inner core oligosaccharide lipid A in the cytosol. galactosyltransferase I (LPS core synthesis), no gene assigned.
- UDP-glucose + galactosyl-glucosyl-inner core oligosaccharide lipid A → UDP + glucosyl-galactosyl-glucosyl-inner core oligosaccharide lipid A in the cytosol. glucosyltransferase II (LPS core synthesis), no gene assigned.
- UDP-glucose + glucosyl-galactosyl-glucosyl-inner core oligosaccharide lipid A → UDP + glucosyl-glucosyl-galactosyl-glucosyl-inner core oligosaccharide lipid A in the cytosol. glucosyltransferase III (LPS core synthesis), no gene assigned.
- ADP-L-glycero-D-manno-heptose + glucosyl-glucosyl-galactosyl-glucosyl-inner core oligosaccharide lipid A → ADP + core oligosaccharide lipid A in the cytosol. heptosyltransferase IV (LPS core synthesis), no gene assigned.